Phosphatidylglycerol biosynthesis in Aureobasidium subglaciale EXF-2481

Class: Phospholipid metabolism. Proteins placed by automatic annotation (unreviewed entries).

Sub-pathway: phosphatidylglycerol from CDP-diacylglycerol
Step 1 of 2: CDP-diacylglycerol--glycerol-3-phosphate 1-phosphatidyltransferase (EC 2.7.8.5). Genes: AUEXF2481DRAFT_705191 (A0A074YL17)
  a CDP-1,2-diacyl-sn-glycerol + sn-glycerol 3-phosphate = a 1,2-diacyl-sn-glycero-3-phospho-(1'-sn-glycero-3'-phosphate) + CMP + H(+) [RHEA:12593]
